1,6-anhydro-N-acetylmuramate degradation in Flavobacterium fluviale

Class: Amino-sugar metabolism. Proteins placed by automatic annotation (unreviewed entries).

Member: anhydro-N-acetylmuramic acid kinase (EC 2.7.1.170). Genes: anmK (HYN86_09910, A0A344LSJ7)
  1,6-anhydro-N-acetyl-beta-muramate + ATP + H2O = N-acetyl-D-muramate 6-phosphate + ADP + H(+) [RHEA:24952]
